Fatty acid elongation in Lelliottia amnigena
Subsystem of Lelliottia_amnigena_S32_bc32_testmultiplegenomes (TheMEMOLab/SalmonMicrobialGenomeAtlas_SMGA), a genome-scale metabolic model of Lelliottia amnigena. It holds 14 reactions and 16 genes.
The model file names no subsystems; reactions are grouped by the subsystem or pathway that their identifiers have in BiGG, VMH, KEGG or MetaCyc, so a group may be only a fragment of its pathway.

reaction | equation | compartment | EC | gene rule | PMID
butanoyl CoA acetyl CoA C butanoyltransferase | Acetyl-CoA + Butanoyl-CoA <=> CoA + 3-Oxohexanoyl-CoA | cytosol | 2.3.1.16, 2.3.1.9 | (Lelliottia_amnigena_S32_bc32__testmultiplegenomes.RAST.CDS.4412 or Lelliottia_amnigena_S32_bc32__testmultiplegenomes.RAST.CDS.2907 or Lelliottia_amnigena_S32_bc32__testmultiplegenomes.RAST.CDS.2905 or Lelliottia_amnigena_S32_bc32__testmultiplegenomes.RAST.CDS.4411 or Lelliottia_amnigena_S32_bc32__testmultiplegenomes.RAST.CDS.2906) or (Lelliottia_amnigena_S32_bc32__testmultiplegenomes.RAST.CDS.3806 or Lelliottia_amnigena_S32_bc32__testmultiplegenomes.RAST.CDS.3805) | -
S hydroxyhexanoyl CoA NAD plus oxidoreductase | NAD+ + (S)-3-Hydroxyhexanoyl-CoA <=> H+ + NADH + 3-Oxohexanoyl-CoA | cytosol | 1.1.1.211, 1.1.1.35 | Lelliottia_amnigena_S32_bc32__testmultiplegenomes.RAST.CDS.2909 or Lelliottia_amnigena_S32_bc32__testmultiplegenomes.RAST.CDS.4413 or Lelliottia_amnigena_S32_bc32__testmultiplegenomes.RAST.CDS.4414 or Lelliottia_amnigena_S32_bc32__testmultiplegenomes.RAST.CDS.2912 or Lelliottia_amnigena_S32_bc32__testmultiplegenomes.RAST.CDS.2911 or Lelliottia_amnigena_S32_bc32__testmultiplegenomes.RAST.CDS.2908 or Lelliottia_amnigena_S32_bc32__testmultiplegenomes.RAST.CDS.4415 or Lelliottia_amnigena_S32_bc32__testmultiplegenomes.RAST.CDS.2910 | -
Palmitoyl CoA hydrolase | H2O + Palmitoyl-CoA (n-C16:0CoA) => H+ + CoA + Hexadecanoate (n-C16:0) | cytosol | 3.1.2.2, 3.1.2.22 | Lelliottia_amnigena_S32_bc32__testmultiplegenomes.RAST.CDS.1462 | -
Octanoyl CoA acetyl CoA C acyltransferase | Acetyl-CoA + Octanoyl-CoA (n-C8:0CoA) <=> CoA + 3-Oxodecanoyl-CoA | cytosol | 2.3.1.16 | (Lelliottia_amnigena_S32_bc32__testmultiplegenomes.RAST.CDS.4411 or Lelliottia_amnigena_S32_bc32__testmultiplegenomes.RAST.CDS.2905 or Lelliottia_amnigena_S32_bc32__testmultiplegenomes.RAST.CDS.2906 or Lelliottia_amnigena_S32_bc32__testmultiplegenomes.RAST.CDS.4412 or Lelliottia_amnigena_S32_bc32__testmultiplegenomes.RAST.CDS.2907) or (Lelliottia_amnigena_S32_bc32__testmultiplegenomes.RAST.CDS.4412 or Lelliottia_amnigena_S32_bc32__testmultiplegenomes.RAST.CDS.2907 or Lelliottia_amnigena_S32_bc32__testmultiplegenomes.RAST.CDS.4411 or Lelliottia_amnigena_S32_bc32__testmultiplegenomes.RAST.CDS.2905 or Lelliottia_amnigena_S32_bc32__testmultiplegenomes.RAST.CDS.2906) | -
myristoyl CoA acetylCoA C myristoyltransferase | Acetyl-CoA + Tetradecanoyl-CoA (n-C14:0CoA) <=> CoA + 3-Oxohexadecanoyl-CoA | cytosol | 2.3.1.155, 2.3.1.16 | Lelliottia_amnigena_S32_bc32__testmultiplegenomes.RAST.CDS.4412 or Lelliottia_amnigena_S32_bc32__testmultiplegenomes.RAST.CDS.2907 or Lelliottia_amnigena_S32_bc32__testmultiplegenomes.RAST.CDS.4411 or Lelliottia_amnigena_S32_bc32__testmultiplegenomes.RAST.CDS.2905 or Lelliottia_amnigena_S32_bc32__testmultiplegenomes.RAST.CDS.2906 | -
S 3 Hydroxydodecanoyl CoA hydro lyase | (S)-3-Hydroxydodecanoyl-CoA <=> H2O + Trans-Dodec-2-enoyl-CoA | cytosol | 4.2.1.17, 4.2.1.74 | Lelliottia_amnigena_S32_bc32__testmultiplegenomes.RAST.CDS.2909 or Lelliottia_amnigena_S32_bc32__testmultiplegenomes.RAST.CDS.4413 or Lelliottia_amnigena_S32_bc32__testmultiplegenomes.RAST.CDS.4414 or Lelliottia_amnigena_S32_bc32__testmultiplegenomes.RAST.CDS.2912 or Lelliottia_amnigena_S32_bc32__testmultiplegenomes.RAST.CDS.2908 or Lelliottia_amnigena_S32_bc32__testmultiplegenomes.RAST.CDS.2911 or Lelliottia_amnigena_S32_bc32__testmultiplegenomes.RAST.CDS.4415 or Lelliottia_amnigena_S32_bc32__testmultiplegenomes.RAST.CDS.2910 | -
S 3 Hydroxyhexadecanoyl CoA hydro lyase | (S)-3-Hydroxyhexadecanoyl-CoA <=> H2O + Trans-Hexadec-2-enoyl-CoA | cytosol | 4.2.1.17, 4.2.1.74 | Lelliottia_amnigena_S32_bc32__testmultiplegenomes.RAST.CDS.2912 or Lelliottia_amnigena_S32_bc32__testmultiplegenomes.RAST.CDS.4414 or Lelliottia_amnigena_S32_bc32__testmultiplegenomes.RAST.CDS.4413 or Lelliottia_amnigena_S32_bc32__testmultiplegenomes.RAST.CDS.2909 or Lelliottia_amnigena_S32_bc32__testmultiplegenomes.RAST.CDS.4415 or Lelliottia_amnigena_S32_bc32__testmultiplegenomes.RAST.CDS.2910 or Lelliottia_amnigena_S32_bc32__testmultiplegenomes.RAST.CDS.2908 or Lelliottia_amnigena_S32_bc32__testmultiplegenomes.RAST.CDS.2911 | -
S 3 Hydroxytetradecanoyl CoA hydro lyase | (S)-3-Hydroxytetradecanoyl-CoA <=> H2O + Trans-Tetradec-2-enoyl-CoA | cytosol | 4.2.1.17, 4.2.1.74 | Lelliottia_amnigena_S32_bc32__testmultiplegenomes.RAST.CDS.2912 or Lelliottia_amnigena_S32_bc32__testmultiplegenomes.RAST.CDS.2909 or Lelliottia_amnigena_S32_bc32__testmultiplegenomes.RAST.CDS.4413 or Lelliottia_amnigena_S32_bc32__testmultiplegenomes.RAST.CDS.4414 or Lelliottia_amnigena_S32_bc32__testmultiplegenomes.RAST.CDS.2910 or Lelliottia_amnigena_S32_bc32__testmultiplegenomes.RAST.CDS.4415 or Lelliottia_amnigena_S32_bc32__testmultiplegenomes.RAST.CDS.2908 or Lelliottia_amnigena_S32_bc32__testmultiplegenomes.RAST.CDS.2911 | -
Decanoyl CoA acetyl CoA C acyltransferase | Acetyl-CoA + Decanoyl-CoA (n-C10:0CoA) <=> CoA + 3-Oxododecanoyl-CoA | cytosol | 2.3.1.16 | (Lelliottia_amnigena_S32_bc32__testmultiplegenomes.RAST.CDS.4411 or Lelliottia_amnigena_S32_bc32__testmultiplegenomes.RAST.CDS.2905 or Lelliottia_amnigena_S32_bc32__testmultiplegenomes.RAST.CDS.2906 or Lelliottia_amnigena_S32_bc32__testmultiplegenomes.RAST.CDS.4412 or Lelliottia_amnigena_S32_bc32__testmultiplegenomes.RAST.CDS.2907) or (Lelliottia_amnigena_S32_bc32__testmultiplegenomes.RAST.CDS.4412 or Lelliottia_amnigena_S32_bc32__testmultiplegenomes.RAST.CDS.2907 or Lelliottia_amnigena_S32_bc32__testmultiplegenomes.RAST.CDS.4411 or Lelliottia_amnigena_S32_bc32__testmultiplegenomes.RAST.CDS.2905 or Lelliottia_amnigena_S32_bc32__testmultiplegenomes.RAST.CDS.2906) | -
S Hydroxydecanoyl CoA hydro lyase | (S)-3-Hydroxydecanoyl-CoA <=> H2O + Trans-Dec-2-enoyl-CoA | cytosol | 4.2.1.17, 4.2.1.74 | Lelliottia_amnigena_S32_bc32__testmultiplegenomes.RAST.CDS.2912 or Lelliottia_amnigena_S32_bc32__testmultiplegenomes.RAST.CDS.4414 or Lelliottia_amnigena_S32_bc32__testmultiplegenomes.RAST.CDS.4413 or Lelliottia_amnigena_S32_bc32__testmultiplegenomes.RAST.CDS.2909 or Lelliottia_amnigena_S32_bc32__testmultiplegenomes.RAST.CDS.4415 or Lelliottia_amnigena_S32_bc32__testmultiplegenomes.RAST.CDS.2910 or Lelliottia_amnigena_S32_bc32__testmultiplegenomes.RAST.CDS.2911 or Lelliottia_amnigena_S32_bc32__testmultiplegenomes.RAST.CDS.2908 | -
S Hydroxyoctanoyl CoA hydro lyase | (S)-3-Hydroxyoctanoyl-CoA <=> H2O + Trans-Oct-2-enoyl-CoA | cytosol | 4.2.1.17, 4.2.1.74 | Lelliottia_amnigena_S32_bc32__testmultiplegenomes.RAST.CDS.4413 or Lelliottia_amnigena_S32_bc32__testmultiplegenomes.RAST.CDS.4414 or Lelliottia_amnigena_S32_bc32__testmultiplegenomes.RAST.CDS.2909 or Lelliottia_amnigena_S32_bc32__testmultiplegenomes.RAST.CDS.2912 or Lelliottia_amnigena_S32_bc32__testmultiplegenomes.RAST.CDS.2908 or Lelliottia_amnigena_S32_bc32__testmultiplegenomes.RAST.CDS.2911 or Lelliottia_amnigena_S32_bc32__testmultiplegenomes.RAST.CDS.4415 or Lelliottia_amnigena_S32_bc32__testmultiplegenomes.RAST.CDS.2910 | -
Hexanoyl CoA acetyl CoA C acyltransferase | Acetyl-CoA + Hexanoyl-CoA (n-C6:0CoA) <=> CoA + 3-Oxooctanoyl-CoA | cytosol | 2.3.1.16 | Lelliottia_amnigena_S32_bc32__testmultiplegenomes.RAST.CDS.2905 or Lelliottia_amnigena_S32_bc32__testmultiplegenomes.RAST.CDS.4411 or Lelliottia_amnigena_S32_bc32__testmultiplegenomes.RAST.CDS.2906 or Lelliottia_amnigena_S32_bc32__testmultiplegenomes.RAST.CDS.4412 or Lelliottia_amnigena_S32_bc32__testmultiplegenomes.RAST.CDS.2907 | -
S Hydroxyhexanoyl CoA hydro lyase | (S)-3-Hydroxyhexanoyl-CoA <=> H2O + Trans-Hex-2-enoyl-CoA | cytosol | 4.2.1.-, 4.2.1.17, 4.2.1.74 | Lelliottia_amnigena_S32_bc32__testmultiplegenomes.RAST.CDS.2912 or Lelliottia_amnigena_S32_bc32__testmultiplegenomes.RAST.CDS.2909 or Lelliottia_amnigena_S32_bc32__testmultiplegenomes.RAST.CDS.4414 or Lelliottia_amnigena_S32_bc32__testmultiplegenomes.RAST.CDS.4413 or Lelliottia_amnigena_S32_bc32__testmultiplegenomes.RAST.CDS.2910 or Lelliottia_amnigena_S32_bc32__testmultiplegenomes.RAST.CDS.4415 or Lelliottia_amnigena_S32_bc32__testmultiplegenomes.RAST.CDS.2908 or Lelliottia_amnigena_S32_bc32__testmultiplegenomes.RAST.CDS.2911 | -
Lauroyl CoA acetyl CoA C acyltransferase | Acetyl-CoA + Dodecanoyl-CoA (n-C12:0CoA) <=> CoA + 3-Oxotetradecanoyl-CoA | cytosol | 2.3.1.16 | (Lelliottia_amnigena_S32_bc32__testmultiplegenomes.RAST.CDS.4411 or Lelliottia_amnigena_S32_bc32__testmultiplegenomes.RAST.CDS.2905 or Lelliottia_amnigena_S32_bc32__testmultiplegenomes.RAST.CDS.2906 or Lelliottia_amnigena_S32_bc32__testmultiplegenomes.RAST.CDS.4412 or Lelliottia_amnigena_S32_bc32__testmultiplegenomes.RAST.CDS.2907) or (Lelliottia_amnigena_S32_bc32__testmultiplegenomes.RAST.CDS.2907 or Lelliottia_amnigena_S32_bc32__testmultiplegenomes.RAST.CDS.4412 or Lelliottia_amnigena_S32_bc32__testmultiplegenomes.RAST.CDS.2906 or Lelliottia_amnigena_S32_bc32__testmultiplegenomes.RAST.CDS.2905 or Lelliottia_amnigena_S32_bc32__testmultiplegenomes.RAST.CDS.4411) | -

Genes: Lelliottia_amnigena_S32_bc32__testmultiplegenomes.RAST.CDS.4412, Lelliottia_amnigena_S32_bc32__testmultiplegenomes.RAST.CDS.2907, Lelliottia_amnigena_S32_bc32__testmultiplegenomes.RAST.CDS.2905, Lelliottia_amnigena_S32_bc32__testmultiplegenomes.RAST.CDS.4411, Lelliottia_amnigena_S32_bc32__testmultiplegenomes.RAST.CDS.2906, Lelliottia_amnigena_S32_bc32__testmultiplegenomes.RAST.CDS.3806, Lelliottia_amnigena_S32_bc32__testmultiplegenomes.RAST.CDS.3805, Lelliottia_amnigena_S32_bc32__testmultiplegenomes.RAST.CDS.1462, Lelliottia_amnigena_S32_bc32__testmultiplegenomes.RAST.CDS.2909, Lelliottia_amnigena_S32_bc32__testmultiplegenomes.RAST.CDS.4413, Lelliottia_amnigena_S32_bc32__testmultiplegenomes.RAST.CDS.4414, Lelliottia_amnigena_S32_bc32__testmultiplegenomes.RAST.CDS.2912, Lelliottia_amnigena_S32_bc32__testmultiplegenomes.RAST.CDS.2908, Lelliottia_amnigena_S32_bc32__testmultiplegenomes.RAST.CDS.2911, Lelliottia_amnigena_S32_bc32__testmultiplegenomes.RAST.CDS.4415, Lelliottia_amnigena_S32_bc32__testmultiplegenomes.RAST.CDS.2910